CTP biosynthesis via de novo pathway in Vanrija humicola

Class: Pyrimidine metabolism. Proteins placed by automatic annotation (unreviewed entries).

Sub-pathway: CTP from UDP
Step 2 of 2: CTP synthase (glutamine hydrolyzing) (EC 6.3.4.2). Genes: VHUM_04005 (A0A7D8YZS0)
  UTP + L-glutamine + ATP + H2O = CTP + L-glutamate + ADP + phosphate + 2 H(+) [RHEA:26426]
